MapMan bin: RNA processing > pre-mRNA splicing > spliceosome-associated non-snRNP MOS4-associated complex (MAC) > associated components > component SKIP/MAC6
Species: Ceratophyllum demersum
Database: MapMan bin assignment (PLAZA 5.0)
Identifier: 16.2.5.2.2
Parent bin: RNA processing > pre-mRNA splicing > spliceosome-associated non-snRNP MOS4-associated complex (MAC) > associated components

Genes assigned to this bin (2):
- CDE02G1105
- CDE04G2309
